A KEGG organism pathway
Organism: Enterobacter quasiroggenkampii (Prokaryotes > Bacteria > Enterobacteria > Enterobacter)
Projected from a reference pathway through KEGG orthologs, so not all of it need apply to this organism.

Reaction sequence 1:
Step 1: D-Erythrose 4-phosphate <=> 4-Phospho-D-erythronate. D-Erythrose 4-phosphate + NAD+ + H2O <=> 4-Phospho-D-erythronate + NADH + H+ (R01825, EC 1.2.1.72). Catalysed by D-erythrose 4-phosphate dehydrogenase: epd (OM418_18315).
Step 2: 4-Phospho-D-erythronate <=> 2-Oxo-3-hydroxy-4-phosphobutanoate. 4-Phospho-D-erythronate + NAD+ <=> 2-Oxo-3-hydroxy-4-phosphobutanoate + NADH + H+ (R04210, EC 1.1.1.290). Catalysed by erythronate-4-phosphate dehydrogenase: pdxB (OM418_15520).
Step 3: 2-Oxo-3-hydroxy-4-phosphobutanoate <=> O-Phospho-4-hydroxy-L-threonine. O-Phospho-4-hydroxy-L-threonine + 2-Oxoglutarate <=> 2-Oxo-3-hydroxy-4-phosphobutanoate + L-Glutamate (R05085, EC 2.6.1.52). Catalysed by phosphoserine aminotransferase: serC (OM418_07255).
Step 4: O-Phospho-4-hydroxy-L-threonine => 2-Amino-3-oxo-4-phosphonooxybutyrate. O-Phospho-4-hydroxy-L-threonine + NAD+ <=> 2-Amino-3-oxo-4-phosphonooxybutyrate + NADH + H+ (R05681, EC 1.1.1.262). Catalysed by 4-hydroxythreonine-4-phosphate dehydrogenase: pdxA (OM418_03400).
Step 5: 2-Amino-3-oxo-4-phosphonooxybutyrate => 3-Amino-2-oxopropyl phosphate. 2-Amino-3-oxo-4-phosphonooxybutyrate <=> 3-Amino-2-oxopropyl phosphate + CO2 (R07406, EC 1.1.1.262). Catalysed by 4-hydroxythreonine-4-phosphate dehydrogenase: pdxA.
Step 6: 3-Amino-2-oxopropyl phosphate => Pyridoxine phosphate. 3-Amino-2-oxopropyl phosphate + 1-Deoxy-D-xylulose 5-phosphate <=> Pyridoxine phosphate + Orthophosphate + 2 H2O (R05838, EC 2.6.99.2). Catalysed by pyridoxine 5-phosphate synthase: pdxJ (OM418_16570).
Step 7: Pyridoxine phosphate => Pyridoxal phosphate. Pyridoxine phosphate + Oxygen <=> Hydrogen peroxide + Pyridoxal phosphate (R00278, EC 1.4.3.5). Catalysed by pyridoxamine 5'-phosphate oxidase: pdxH (OM418_09400).

Further reactions:
- O-Phospho-4-hydroxy-L-threonine => 4-Hydroxy-L-threonine. O-Phospho-4-hydroxy-L-threonine + H2O <=> 4-Hydroxy-L-threonine + Orthophosphate (R05086, EC 4.2.3.1). Catalysed by threonine synthase: thrC (OM418_03250).
- Pyridoxine <=> Pyridoxal. Pyridoxine + NADP+ <=> Pyridoxal + NADPH + H+ (R01708, EC 1.1.1.65). Catalysed by pyridoxine 4-dehydrogenase: OM418_09620.
- Pyridoxal => Pyridoxal phosphate. ATP + Pyridoxal <=> ADP + Pyridoxal phosphate (R00174, EC 2.7.1.35). Catalysed by pyridoxine kinase: pdxY (OM418_09410), pdxK (OM418_15955).
- Pyridoxal phosphate => Pyridoxal. Pyridoxal phosphate + H2O <=> Pyridoxal + Orthophosphate (R00173, EC 3.1.3.74). Catalysed by pyridoxal phosphatase: OM418_06355; sugar-phosphatase / pyridoxal phosphatase: yigL (OM418_21285).
- Pyridoxine <=> Pyridoxal. Pyridoxine + Oxygen <=> Pyridoxal + Hydrogen peroxide (R01711, EC 1.4.3.5). Catalysed by pyridoxamine 5'-phosphate oxidase: pdxH.
- Pyridoxine => Pyridoxine phosphate. ATP + Pyridoxine <=> ADP + Pyridoxine phosphate (R01909, EC 2.7.1.35). Catalysed by pyridoxine kinase: pdxY, pdxK.
- Pyridoxine phosphate => Pyridoxine. Pyridoxine + Orthophosphate <=> Pyridoxine phosphate + H2O (R01911, EC 3.1.3.74). Catalysed by sugar-phosphatase / pyridoxal phosphatase: yigL.
- Pyridoxamine phosphate => Pyridoxal phosphate. Pyridoxamine phosphate + H2O + Oxygen <=> Pyridoxal phosphate + Ammonia + Hydrogen peroxide (R00277, EC 1.4.3.5). Catalysed by pyridoxamine 5'-phosphate oxidase: pdxH.
- Pyridoxamine <=> Pyridoxal. Pyridoxamine + H2O + Oxygen <=> Pyridoxal + Ammonia + Hydrogen peroxide (R01710, EC 1.4.3.5). Catalysed by pyridoxamine 5'-phosphate oxidase: pdxH.
- Pyridoxamine => Pyridoxamine phosphate. ATP + Pyridoxamine <=> ADP + Pyridoxamine phosphate (R02493, EC 2.7.1.35). Catalysed by pyridoxine kinase: pdxY, pdxK.

Compounds on the reference map, across all species:
Pyridoxal phosphate; L-Glutamine; D-Ribose 5-phosphate; D-Glyceraldehyde 3-phosphate; Succinate semialdehyde; Pyridoxal; Glycolaldehyde; D-Erythrose 4-phosphate; Pyridoxine; Pyridoxamine; Pyridoxine phosphate; Pyridoxamine phosphate; 4-Pyridoxate; 4-Pyridoxolactone; 2-(Acetamidomethylene)succinate; 3-Hydroxy-2-methylpyridine-5-carboxylate; 4-Phospho-D-erythronate; 2-(Hydroxymethyl)-4-oxobutanoate; 3-Hydroxy-2-methylpyridine-4,5-dicarboxylate; 2-(Hydroxymethyl)-3-(acetamidomethylene)succinate; 3-Hydroxy-4-hydroxymethyl-2-methylpyridine-5-carboxylate; 2-Methyl-3-hydroxy-5-formylpyridine-4-carboxylate; Isopyridoxal; 5-Pyridoxolactone; 2-Oxo-3-hydroxy-4-phosphobutanoate; O-Phospho-4-hydroxy-L-threonine; 4-Hydroxy-L-threonine; 2-Amino-3-oxo-4-phosphonooxybutyrate; 3-Amino-2-oxopropyl phosphate

Name of this pathway: Vitamin B6 metabolism - Enterobacter quasiroggenkampii
KEGG pathway equ00750
Class: Metabolism > Metabolism of cofactors and vitamins

Modules complete in this genome:
- Pyridoxal phosphate biosynthesis, erythrose-4P => pyridoxal-P (M00124)

Related pathways:
- Glycolysis / Gluconeogenesis; Pentose phosphate pathway; Glyoxylate and dicarboxylate metabolism; Butanoate metabolism; Thiamine metabolism
